Organism: Corynebacterium kutscheri. Proteins placed by automatic annotation (unreviewed entries).

Sub-pathway: L-homoserine from L-aspartate
Step 1 of 3: aspartate kinase (EC 2.7.2.4). Genes: lysC (UL82_00780, A0A0F6QYY1)
  L-aspartate + ATP = 4-phospho-L-aspartate + ADP [RHEA:23776]
Step 2 of 3: aspartate-semialdehyde dehydrogenase (EC 1.2.1.11). Genes: asd (UL82_00790, A0A0F6QY72)
  L-aspartate 4-semialdehyde + phosphate + NADP(+) = 4-phospho-L-aspartate + NADPH + H(+) [RHEA:24284]
Step 3 of 3: homoserine dehydrogenase (EC 1.1.1.3). Genes: hom (UL82_07455, A0A0F6R2H1)
  L-homoserine + NAD(+) = L-aspartate 4-semialdehyde + NADH + H(+) [RHEA:15757]
  L-homoserine + NADP(+) = L-aspartate 4-semialdehyde + NADPH + H(+) [RHEA:15761]

Sub-pathway: L-methionine from L-homocysteine (MetH route)
Step 1 of 1: methionine synthase (EC 2.1.1.13). Genes: metH (UL82_05250, A0A0F6TDI8)
  (6S)-5-methyl-5,6,7,8-tetrahydrofolate + L-homocysteine = (6S)-5,6,7,8-tetrahydrofolate + L-methionine [RHEA:11172]

Pathway: L-methionine biosynthesis via de novo pathway (amino-acid biosynthesis) in Corynebacterium kutscheri.
